phaeogem Hapterophycus canaliculatus MALE: diphthamide biosynthesis II (eukaryotes)
Organism: Hapterophycus canaliculatus
4 reactions and 18 genes.

- S-adenosyl-L-methionine + an L-histidine-[translation elongation factor 2] => a 2-[(3S)-3-amino-3-carboxypropyl]-L-histidine-[translation elongation factor 2] + S-methyl-5'-thioadenosine + H+ in the cytosol. 2-(3-amino-3-carboxypropyl)histidine synthase, encoded by (H_canaliculatus_M_contigs23333_1_1 and H_canaliculatus_M_contigs8807_2_1 and H_canaliculatus_M_contigs59716_1_1) or (H_canaliculatus_M_contigs8191_1_1) or (H_canaliculatus_M_contigs1670_1_1) or (H_canaliculatus_M_contigs17244_2_1 and H_canaliculatus_M_contigs4013_1_1) or (H_canaliculatus_M_contigs17244_2_1) or (H_canaliculatus_M_contigs8807_2_1) or (H_canaliculatus_M_contigs23333_1_1 and H_canaliculatus_M_contigs59716_1_1) or (H_canaliculatus_M_contigs3171_1_1).
- 4 S-adenosyl-L-methionine + a 2-[(3S)-3-amino-3-carboxypropyl]-L-histidine-[translation elongation factor 2] => 3 H+ + a diphthine methyl ester-[translation elongation factor 2] + 4 S-adenosyl-L-homocysteine in the cytosol. RXN-15775, encoded by (H_canaliculatus_M_contigs863_2_1 and H_canaliculatus_M_contigs59907_1_1) or (H_canaliculatus_M_contigs863_2_1) or (H_canaliculatus_M_contigs59907_1_1).
- a diphthine methyl ester-[translation elongation factor 2] + H2O => a diphthine-[translation elongation factor 2] + methanol + H+ in the cytosol. RXN-15776, encoded by (H_canaliculatus_M_contigs3079_1_2) or (H_canaliculatus_M_contigs31255_1_1) or (H_canaliculatus_M_contigs31255_1_1 and H_canaliculatus_M_contigs2765_1_1) or (H_canaliculatus_M_contigs18851_1_1) or (H_canaliculatus_M_contigs21971_1_1).
- a diphthine-[translation elongation factor 2] + ammonium + ATP => diphosphate + H+ + a diphthamide-[translation elongation factor 2] + AMP in the cytosol. diphthamide synthase, encoded by (H_canaliculatus_M_contigs39707_1_1) or (H_canaliculatus_M_contigs13855_1_1) or (H_canaliculatus_M_contigs23591_1_1) or (H_canaliculatus_M_contigs39707_1_1 and H_canaliculatus_M_contigs23591_1_1 and H_canaliculatus_M_contigs13855_1_1).